Organism: Mus musculus (translated from human by orthology)
Evidence: text mining, prediction, high-throughput screens or automatic expansion of pathway diagrams; not curated as such by hand

Text-mined or predicted regulation:
- Transcription factors without a cited paper, each regulates transcription of [this gene product]: Ctcf, E2f4, Egr1, Esr1, Ets1, Gata2, Hnf4a, Tfap2c [PAZAR, DoRothEA confidence D]; E2f1 [ENCODE-proximal]

Target: Dis3l
Identifier: Q8C0S1
Protein name: DIS3-like exonuclease 1